Fatty acid biosynthesis in Flavobacterium cucumis

Class: Lipid metabolism. Proteins placed by automatic annotation (unreviewed entries).

Member: enoyl-[acyl-carrier-protein] reductase (NADH) (EC 1.3.1.9); trans-2-enoyl-CoA reductase (NAD(+)) (EC 1.3.1.44). Genes: fabV (SAMN05443547_1266, A0A1M7ZVV5)
  a 2,3-saturated acyl-[ACP] + NAD(+) = a (2E)-enoyl-[ACP] + NADH + H(+) [RHEA:10240]
  a 2,3-saturated acyl-CoA + NAD(+) = a (2E)-enoyl-CoA + NADH + H(+) [RHEA:18177]
Member: beta-ketoacyl-[acyl-carrier-protein] synthase III (EC 2.3.1.180). Genes: fabH (SAMN05443547_0988, A0A1M7ZV30), fabH (SAMN05443547_1412, A0A1M7ZW06)
  malonyl-[ACP] + acetyl-CoA + H(+) = 3-oxobutanoyl-[ACP] + CO2 + CoA [RHEA:12080]
Member: 3-oxoacyl-[acyl-carrier-protein] reductase (EC 1.1.1.100). Genes: SAMN05443547_2534 (A0A1M7ZZA7)
  a (3R)-hydroxyacyl-[ACP] + NADP(+) = a 3-oxoacyl-[ACP] + NADPH + H(+) [RHEA:17397]
Member: beta-ketoacyl-[acyl-carrier-protein] synthase I (EC 2.3.1.41); beta-ketoacyl-[acyl-carrier-protein] synthase II (EC 2.3.1.179). Genes: SAMN05443547_0940 (A0A1M7ZUS3)
  a fatty acyl-[ACP] + malonyl-[ACP] + H(+) = a 3-oxoacyl-[ACP] + holo-[ACP] + CO2 [RHEA:22836]
  (9Z)-hexadecenoyl-[ACP] + malonyl-[ACP] + H(+) = 3-oxo-(11Z)-octadecenoyl-[ACP] + holo-[ACP] + CO2 [RHEA:55040]
Other members. Genes: SAMN05443547_0989 (A0A1M7ZUT6), acpP (SAMN05443547_0941, A0A1M7ZVF4)
